Transport reactions in Capra hircus (part 3 of 20)
Subsystem of 9925 (GEMsforTrophicLevels), a genome-scale metabolic model of Capra hircus. It holds 4160 reactions and 635 genes.

reaction | equation | compartment | EC | gene rule | PMID
HMR_4956 | 2 chloride [extracellular] + K+ [extracellular] + Na+ [extracellular] -> 2 chloride [cytosol] + K+ [cytosol] + Na+ [cytosol] | several | - | SLC12A1 or SLC12A2 | 12739168, 8640224
HMR_5990 | chloride [cytosol] + K+ [cytosol] -> chloride [extracellular] + K+ [extracellular] | several | - | SLC12A6 or SLC12A5 or SLC12A7 or SLC12A4 | 12739168, 8663127
HMR_5454 | chloride [extracellular] + 2 Na+ [extracellular] + taurine [extracellular] -> chloride [cytosol] + 2 Na+ [cytosol] + taurine [cytosol] | several | - | SLC6A6 | 12719981
BALAPAT1tc2: Transport of 3-Ureidopropionate | chloride [extracellular] + 2 Na+ [extracellular] + 3-ureidopropionate [extracellular] <-> 3-ureidopropionate [cytosol] + chloride [cytosol] + 2 Na+ [cytosol] | several | - | - | -
BALABETAtc2: Transport of 3-Ureidopropionate | H+ [extracellular] + 3-ureidopropionate [extracellular] <-> 3-ureidopropionate [cytosol] + H+ [cytosol] | several | - | - | -
CALAtr: Transport of 3-Ureidopropionate | 3-ureidopropionate [extracellular] <-> 3-ureidopropionate [cytosol] | several | - | - | -
BETBGTtc: Betaine Transport by Bgt | betaine [extracellular] + chloride [extracellular] + Na+ [extracellular] <-> betaine [cytosol] + chloride [cytosol] + Na+ [cytosol] | several | - | LOC102172245 | -
HMR_8890 | betaine [cytosol] <-> betaine [mitochondria] | several | - | - | -
GABABGTtc: GABA Transport by Bgt | 4-aminobutyrate [extracellular] + chloride [extracellular] + Na+ [extracellular] <-> 4-aminobutyrate [cytosol] + chloride [cytosol] + Na+ [cytosol] | several | - | LOC102172245 | -
HMR_7738 | 3 4-aminobutyrate [cytosol] + ATP [cytosol] + H2O [cytosol] -> 3 4-aminobutyrate [extracellular] + ADP [cytosol] + H+ [cytosol] + Pi [cytosol] | several | - | SLC32A1 | -
HMR_4691 | 4-aminobutyrate [extracellular] + 2 Na+ [extracellular] -> 4-aminobutyrate [cytosol] + 2 Na+ [cytosol] | several | - | SLC6A13 or SLC6A1 or LOC102172245 or SLC6A11 | -
HMR_4692 | 4-aminobutyrate [cytosol] <-> 4-aminobutyrate [mitochondria] | several | - | - | -
HMR_8355 | 4-aminobutyrate [cytosol] + H+ [cytosol] <-> 4-aminobutyrate [lysosome] + H+ [lysosome] | several | - | LOC102191423 | -
GABAVESSEC: GABA Secretion via Secretory Vesicle (ATP Driven) | 4-aminobutyrate [cytosol] + ATP [cytosol] + H2O [cytosol] -> 4-aminobutyrate [extracellular] + ADP [cytosol] + H+ [cytosol] + Pi [cytosol] | several | - | SLC32A1 | 12750892, 15383652
HMR_8354 | 4-aminobutyrate [extracellular] + H+ [extracellular] -> 4-aminobutyrate [cytosol] + H+ [cytosol] | several | - | LOC102191423 | -
4ABUTtcn: Transport of GABA | 4-aminobutyrate [cytosol] -> 4-aminobutyrate [nucleus] | several | - | - | -
HMR_9604: HMR 9604 | 4-aminobutyrate [extracellular] + 2 chloride [extracellular] + 3 Na+ [extracellular] -> 4-aminobutyrate [cytosol] + 2 chloride [cytosol] + 3 Na+ [cytosol] | several | - | LOC102172245 | -
HC00319t1: Malonate Transport, Antiport with Chloride | chloride [extracellular] + malonate [cytosol] <-> chloride [cytosol] + malonate [extracellular] | several | - | - | 3627105
LCYSTt: Transport of L-Cysteate, Taurine Transport System | chloride [extracellular] + 2 Na+ [extracellular] + L-cysteate [extracellular] <-> chloride [cytosol] + L-cysteate [cytosol] + 2 Na+ [cytosol] | several | - | - | 4716833
CE4970te: 2-Methylbutyrylglycine Transport, Extracellular | chloride [cytosol] + 3 Na+ [cytosol] + 2-methylbutyrylglycine [cytosol] <-> chloride [extracellular] + 3 Na+ [extracellular] + 2-methylbutyrylglycine [extracellular] | several | - | SLC6A5 | 16899062, 2345678, 15817498, 12719981
HMR_5455 | chloride [extracellular] + glycine [extracellular] + 2 Na+ [extracellular] -> chloride [cytosol] + glycine [cytosol] + 2 Na+ [cytosol] | several | - | LOC102171968 or SLC6A9 | 12719981
CE2026te: 3-Methyl-Crotonyl-Glycine Transport, Extracellular | chloride [cytosol] + 3 Na+ [cytosol] + 3-methylcrotonoylglycine [cytosol] <-> chloride [extracellular] + 3 Na+ [extracellular] + 3-methylcrotonoylglycine [extracellular] | several | - | SLC6A5 | 20649585, 12719981
HMR_5457 | chloride [extracellular] + glycine [extracellular] + 3 Na+ [extracellular] -> chloride [cytosol] + glycine [cytosol] + 3 Na+ [cytosol] | several | - | SLC6A5 | -
CE4968te: Isovalerylglycine Transport, Extracellular | chloride [cytosol] + 3 Na+ [cytosol] + isovalerylglycine [cytosol] <-> chloride [extracellular] + 3 Na+ [extracellular] + isovalerylglycine [extracellular] | several | - | SLC6A5 | 20649585, 12719981
HMR_6058 | chloride [extracellular] -> chloride [cytosol] | several | - | SLC26A9 or SLC26A7 | 12811560
OHCLtm: Chloride Hydroxide Mitochondrial Transport | hydroxide [cytosol] + chloride [mitochondria] <-> chloride [cytosol] + hydroxide [mitochondria] | several | - | - | -
CLCFTRtm | chloride [cytosol] <-> chloride [mitochondria] | several | - | - | -
HMR_8745 | hydroxide [cytosol] + thiamin-P [mitochondria] <-> hydroxide [mitochondria] + thiamin-P [cytosol] | several | - | - | -
HMR_8747 | 2 hydroxide [mitochondria] + thiamin-PP [cytosol] -> 2 hydroxide [cytosol] + thiamin-PP [mitochondria] | several | - | - | -
HMR_6533 | 2 chloride [extracellular] + hydroxide [cytosol] -> 2 chloride [cytosol] + hydroxide [extracellular] | several | - | SLC26A6 | -
HMR_7682 | 5-formyl-THF [cytosol] + hydroxide [extracellular] <-> 5-formyl-THF [extracellular] + hydroxide [cytosol] | several | - | SLC19A1 | 9602167
5FTHFt2: 5-Formyltetrahydrofolate Transport via Anion Exchange | 5-formyl-THF [extracellular] + H2O [cytosol] <-> 5-formyl-THF [cytosol] + H2O [extracellular] | several | - | SLC19A1 | 11375437, 14770311
HMR_7683 | 5-methyl-THF [cytosol] + hydroxide [extracellular] <-> 5-methyl-THF [extracellular] + hydroxide [cytosol] | several | - | SLC19A1 | 9602167
HMR_3916 | 5-methyl-THF [cytosol] <-> 5-methyl-THF [extracellular] | several | - | FOLR1 or FOLR3 | -
5MTHFt2: 5-Methyltetrahydrofolate Transport via Anion Exchange | 5-methyl-THF [extracellular] + H2O [cytosol] <-> 5-methyl-THF [cytosol] + H2O [extracellular] | several | - | SLC19A1 | 11375437, 14770311
HMR_7684 | folate [cytosol] + hydroxide [extracellular] <-> folate [extracellular] + hydroxide [cytosol] | several | - | SLC19A1 | 9602167
HMR_5007 | folate [extracellular] -> folate [cytosol] | several | - | FOLR2 or FOLR1 or FOLR3 | 14739191, 14977409, 14998787, 16109384, 16171773, 16750224
HMR_5006 | folate [cytosol] -> folate [mitochondria] | several | - | - | 14739191, 14977409, 14998787, 16109384, 16171773, 16750224
FOLt2: Folate Transport via Anion Antiport | folate [extracellular] + H2O [cytosol] <-> folate [cytosol] + H2O [extracellular] | several | 3.1.3.11 | SLC19A1 | 11375437, 14770311
FOLABCCte: Folate Transport by ABCa11 | ATP [cytosol] + folate [cytosol] + H2O [cytosol] -> ADP [cytosol] + folate [extracellular] + H+ [cytosol] + Pi [cytosol] | several | - | ABCC11 or ABCC1 or ABCB4 or ENSCHIG00000016633 or ABCC2 or ABCC5 or ABCG2 | -
FOLTle: Transport of Folate | folate [extracellular] + H+ [extracellular] -> folate [cytosol] + H+ [cytosol] | several | - | SLC46A1 | 19762432
FOLOAT1tc: Folate Transport by Oat1 | AKG [cytosol] + folate [extracellular] + Na+ [extracellular] <-> AKG [extracellular] + folate [cytosol] + Na+ [cytosol] | several | - | LOC108633287 | -
HMR_4933 | AKG [extracellular] + Na+ [extracellular] -> AKG [cytosol] + Na+ [cytosol] | several | - | SLC25A19 | 11287335, 11327718
HMR_9588 | AKG [cytosol] + cimetidine [extracellular] -> AKG [extracellular] + cimetidine [cytosol] | several | - | SLC22A8 or SLC22A7 or LOC108633287 | -
HMR_5992 | AKG [extracellular] + 3 Na+ [extracellular] -> AKG [cytosol] + 3 Na+ [cytosol] | several | - | SLC13A3 | 12739168, 12915942
HMR_6014 | AKG [cytosol] + pyruvate [extracellular] <-> AKG [extracellular] + pyruvate [cytosol] | several | - | SLC16A3 or SLC16A8 or SLC16A7 or SLC16A1 or SLC16A6 or LOC102181743 or SLC16A5 or SLC16A4 | 12739169
HMR_6022 | acetate [extracellular] + AKG [cytosol] <-> acetate [cytosol] + AKG [extracellular] | several | - | SLC16A3 or SLC16A8 or SLC16A7 or SLC16A1 or SLC16A6 or LOC102181743 or SLC16A5 or SLC16A4 | 12739169
HMR_6001 | acetate [cytosol] + acetoacetate [extracellular] <-> acetate [extracellular] + acetoacetate [cytosol] | several | - | SLC16A3 or SLC16A8 or SLC16A7 or SLC16A1 or SLC16A6 or LOC102181743 or SLC16A5 or SLC16A4 | 12739169
HMR_4934 | acetate [extracellular] + Na+ [extracellular] -> acetate [cytosol] + Na+ [cytosol] | several | - | - | 12107270, 12739169, 12829793, 17245649, 18375207, 8476015, 8557697, 9786900
HMR_6008 | 2-hydroxybutyrate [cytosol] + acetate [extracellular] <-> 2-hydroxybutyrate [extracellular] + acetate [cytosol] | several | - | SLC16A3 or SLC16A8 or SLC16A7 or SLC16A1 or SLC16A6 or LOC102181743 or SLC16A5 or SLC16A4 | 12739169
HMR_6006 | 2-hydroxybutyrate [cytosol] + acetoacetate [extracellular] <-> 2-hydroxybutyrate [extracellular] + acetoacetate [cytosol] | several | - | SLC16A3 or SLC16A8 or SLC16A7 or SLC16A1 or SLC16A6 or LOC102181743 or SLC16A5 or SLC16A4 | 12739169
HMR_6007 | 2-hydroxybutyrate [cytosol] + pyruvate [extracellular] <-> 2-hydroxybutyrate [extracellular] + pyruvate [cytosol] | several | - | SLC16A3 or SLC16A8 or SLC16A7 or SLC16A1 or SLC16A6 or LOC102181743 or SLC16A5 or SLC16A4 | 12739169
HMR_6009 | 2-hydroxybutyrate [cytosol] + formate [extracellular] <-> 2-hydroxybutyrate [extracellular] + formate [cytosol] | several | - | SLC16A3 or SLC16A8 or SLC16A7 or SLC16A1 or SLC16A6 or LOC102181743 or SLC16A5 or SLC16A4 | 12739169
HMR_6010 | 2-hydroxybutyrate [cytosol] + propanoate [extracellular] <-> 2-hydroxybutyrate [extracellular] + propanoate [cytosol] | several | - | SLC16A3 or SLC16A8 or SLC16A7 or SLC16A1 or SLC16A6 or LOC102181743 or SLC16A5 or SLC16A4 | 12739169
HMR_6011 | 2-hydroxybutyrate [cytosol] + L-lactate [extracellular] <-> 2-hydroxybutyrate [extracellular] + L-lactate [cytosol] | several | - | SLC16A3 or SLC16A8 or SLC16A7 or SLC16A1 or SLC16A6 or LOC102181743 or SLC16A5 or SLC16A4 | 12739169
HMR_6012 | 2-hydroxybutyrate [cytosol] + butyrate [extracellular] <-> 2-hydroxybutyrate [extracellular] + butyrate [cytosol] | several | - | SLC16A3 or SLC16A8 or SLC16A7 or SLC16A1 or SLC16A6 or LOC102181743 or SLC16A5 or SLC16A4 | 12739169
HMR_6013 | 2-hydroxybutyrate [cytosol] + retinoate [extracellular] <-> 2-hydroxybutyrate [extracellular] + retinoate [cytosol] | several | - | SLC16A3 or SLC16A8 or SLC16A7 or SLC16A1 or SLC16A6 or LOC102181743 or SLC16A5 or SLC16A4 | 12739169
HMR_6030 | 2-hydroxybutyrate [cytosol] + AKG [extracellular] <-> 2-hydroxybutyrate [extracellular] + AKG [cytosol] | several | - | SLC16A3 or SLC16A8 or SLC16A7 or SLC16A1 or SLC16A6 or LOC102181743 or SLC16A5 or SLC16A4 | 12739169
HMR_6054 | (R)-3-hydroxybutanoate [cytosol] + 2-hydroxybutyrate [extracellular] <-> (R)-3-hydroxybutanoate [extracellular] + 2-hydroxybutyrate [cytosol] | several | - | SLC16A3 or SLC16A8 or SLC16A7 or SLC16A1 or SLC16A6 or LOC102181743 or SLC16A5 or SLC16A4 | 12739169
HMR_5018 | (R)-3-hydroxybutanoate [extracellular] + H+ [extracellular] -> (R)-3-hydroxybutanoate [cytosol] + H+ [cytosol] | several | - | SLC16A3 or SLC16A8 or SLC16A7 or SLC16A1 or SLC16A6 or LOC102181743 or SLC16A5 or SLC16A4 | 12739169, 18305372
HMR_6021 | (R)-3-hydroxybutanoate [cytosol] + pyruvate [extracellular] <-> (R)-3-hydroxybutanoate [extracellular] + pyruvate [cytosol] | several | - | SLC16A3 or SLC16A8 or SLC16A7 or SLC16A1 or SLC16A6 or LOC102181743 or SLC16A5 or SLC16A4 | 12739169
HMR_6029 | (R)-3-hydroxybutanoate [cytosol] + AKG [extracellular] <-> (R)-3-hydroxybutanoate [extracellular] + AKG [cytosol] | several | - | SLC16A3 or SLC16A8 or SLC16A7 or SLC16A1 or SLC16A6 or LOC102181743 or SLC16A5 or SLC16A4 | 12739169
HMR_6036 | (R)-3-hydroxybutanoate [cytosol] + acetate [extracellular] <-> (R)-3-hydroxybutanoate [extracellular] + acetate [cytosol] | several | - | SLC16A3 or SLC16A8 or SLC16A7 or SLC16A1 or SLC16A6 or LOC102181743 or SLC16A5 or SLC16A4 | 12739169
HMR_6041 | (R)-3-hydroxybutanoate [cytosol] + formate [extracellular] <-> (R)-3-hydroxybutanoate [extracellular] + formate [cytosol] | several | - | SLC16A3 or SLC16A8 or SLC16A7 or SLC16A1 or SLC16A6 or LOC102181743 or SLC16A5 or SLC16A4 | 12739169
HMR_6045 | (R)-3-hydroxybutanoate [cytosol] + propanoate [extracellular] <-> (R)-3-hydroxybutanoate [extracellular] + propanoate [cytosol] | several | - | SLC16A3 or SLC16A8 or SLC16A7 or SLC16A1 or SLC16A6 or LOC102181743 or SLC16A5 or SLC16A4 | 12739169
HMR_6047 | (R)-3-hydroxybutanoate [cytosol] + acetoacetate [extracellular] <-> (R)-3-hydroxybutanoate [extracellular] + acetoacetate [cytosol] | several | - | SLC16A3 or SLC16A8 or SLC16A7 or SLC16A1 or SLC16A6 or LOC102181743 or SLC16A5 or SLC16A4 | 12739169
HMR_6050 | (R)-3-hydroxybutanoate [cytosol] + L-lactate [extracellular] <-> (R)-3-hydroxybutanoate [extracellular] + L-lactate [cytosol] | several | - | SLC16A3 or SLC16A8 or SLC16A7 or SLC16A1 or SLC16A6 or LOC102181743 or SLC16A5 or SLC16A4 | 12739169
HMR_6052 | (R)-3-hydroxybutanoate [cytosol] + butyrate [extracellular] <-> (R)-3-hydroxybutanoate [extracellular] + butyrate [cytosol] | several | - | SLC16A3 or SLC16A8 or SLC16A7 or SLC16A1 or SLC16A6 or LOC102181743 or SLC16A5 or SLC16A4 | 12739169
HMR_6053 | (R)-3-hydroxybutanoate [cytosol] + retinoate [extracellular] <-> (R)-3-hydroxybutanoate [extracellular] + retinoate [cytosol] | several | - | SLC16A3 or SLC16A8 or SLC16A7 or SLC16A1 or SLC16A6 or LOC102181743 or SLC16A5 or SLC16A4 | 12739169
HMR_6005 | acetoacetate [cytosol] + retinoate [extracellular] <-> acetoacetate [extracellular] + retinoate [cytosol] | several | - | SLC16A3 or SLC16A8 or SLC16A7 or SLC16A1 or SLC16A6 or LOC102181743 or SLC16A5 or SLC16A4 | 12739169
HMR_4976 | acetoacetate [extracellular] + H+ [extracellular] -> acetoacetate [cytosol] + H+ [cytosol] | several | - | SLC16A3 or SLC16A8 or SLC16A7 or SLC16A1 or SLC16A6 or LOC102181743 or SLC16A5 or SLC16A4 | 12107270, 12739169, 12829793, 17173541, 17245649, 18305372, 18375207, 8476015, 8557697, 9786900
HMR_6000 | acetoacetate [cytosol] + pyruvate [extracellular] <-> acetoacetate [extracellular] + pyruvate [cytosol] | several | - | SLC16A3 or SLC16A8 or SLC16A7 or SLC16A1 or SLC16A6 or LOC102181743 or SLC16A5 or SLC16A4 | 12739169
HMR_6002 | acetoacetate [cytosol] + formate [extracellular] <-> acetoacetate [extracellular] + formate [cytosol] | several | - | SLC16A3 or SLC16A8 or SLC16A7 or SLC16A1 or SLC16A6 or LOC102181743 or SLC16A5 or SLC16A4 | 12739169
HMR_6003 | acetoacetate [cytosol] + propanoate [extracellular] <-> acetoacetate [extracellular] + propanoate [cytosol] | several | - | SLC16A3 or SLC16A8 or SLC16A7 or SLC16A1 or SLC16A6 or LOC102181743 or SLC16A5 or SLC16A4 | 12739169
HMR_6004 | acetoacetate [extracellular] + L-lactate [cytosol] <-> acetoacetate [cytosol] + L-lactate [extracellular] | several | - | SLC16A3 or SLC16A8 or SLC16A7 or SLC16A1 or SLC16A6 or LOC102181743 or SLC16A5 or SLC16A4 | 12739169
HMR_6025 | acetoacetate [extracellular] + AKG [cytosol] <-> acetoacetate [cytosol] + AKG [extracellular] | several | - | SLC16A3 or SLC16A8 or SLC16A7 or SLC16A1 or SLC16A6 or LOC102181743 or SLC16A5 or SLC16A4 | 12739169
HMR_6046 | acetoacetate [cytosol] + butyrate [extracellular] <-> acetoacetate [extracellular] + butyrate [cytosol] | several | - | SLC16A3 or SLC16A8 or SLC16A7 or SLC16A1 or SLC16A6 or LOC102181743 or SLC16A5 or SLC16A4 | 12739169
HMR_0155 | butyrate [extracellular] <-> butyrate [cytosol] | several | - | LOC100861279 or FABP6 or ENSCHIG00000013216 or LOC100860959 or FABP9 or FABP3 or FABP1 or LOC108633303 or FABP2 or ENSCHIG00000022320 or SLC27A3 or LOC102183983 or FABP7 or SLC27A6 or CD36 or SLC27A4 or SLC27A1 | -
HMR_6019 | butyrate [cytosol] + pyruvate [extracellular] <-> butyrate [extracellular] + pyruvate [cytosol] | several | - | SLC16A3 or SLC16A8 or SLC16A7 or SLC16A1 or SLC16A6 or LOC102181743 or SLC16A5 or SLC16A4 | 12739169
HMR_6027 | AKG [cytosol] + butyrate [extracellular] <-> AKG [extracellular] + butyrate [cytosol] | several | - | SLC16A3 or SLC16A8 or SLC16A7 or SLC16A1 or SLC16A6 or LOC102181743 or SLC16A5 or SLC16A4 | 12739169
HMR_6023 | AKG [cytosol] + formate [extracellular] <-> AKG [extracellular] + formate [cytosol] | several | - | SLC16A3 or SLC16A8 or SLC16A7 or SLC16A1 or SLC16A6 or LOC102181743 or SLC16A5 or SLC16A4 | 12739169
HMR_6024 | AKG [cytosol] + propanoate [extracellular] <-> AKG [extracellular] + propanoate [cytosol] | several | - | SLC16A3 or SLC16A8 or SLC16A7 or SLC16A1 or SLC16A6 or LOC102181743 or SLC16A5 or SLC16A4 | 12739169
HMR_6026 | AKG [cytosol] + L-lactate [extracellular] <-> AKG [extracellular] + L-lactate [cytosol] | several | - | SLC16A3 or SLC16A8 or SLC16A7 or SLC16A1 or SLC16A6 or LOC102181743 or SLC16A5 or SLC16A4 | 12739169
HMR_6028 | AKG [cytosol] + retinoate [extracellular] <-> AKG [extracellular] + retinoate [cytosol] | several | - | SLC16A3 or SLC16A8 or SLC16A7 or SLC16A1 or SLC16A6 or LOC102181743 or SLC16A5 or SLC16A4 | 12739169
KYNATEtr: Transport of Kynurenic Acid | AKG [cytosol] + 4-hydroxy-2-quinolinecarboxylic acid [extracellular] <-> 4-hydroxy-2-quinolinecarboxylic acid [cytosol] + AKG [extracellular] | several | - | SLC22A8 or LOC108633287 | -
KYNATEtr2: Transport of Kynurenic Acid | 4-hydroxy-2-quinolinecarboxylic acid [extracellular] <-> 4-hydroxy-2-quinolinecarboxylic acid [cytosol] | several | - | - | -
2OXOADPt: Transport of 2-Oxoadipate by Alpha-Ketoglutarate Antiport | 2-oxoadipate [cytosol] + AKG [extracellular] <-> AKG [cytosol] + 2-oxoadipate [extracellular] | several | 3.1.1.4 | - | -
HMR_9623: HMR 9623 | AKG [cytosol] + dehydroepiandrosterone sulfate [extracellular] -> AKG [extracellular] + dehydroepiandrosterone sulfate [cytosol] | several | - | SLC22A7 or SLC22A11 | -
HOMOVALte: Transport of Homovanillate by Oat3 | AKG [extracellular] + homovanillate [cytosol] <-> AKG [cytosol] + homovanillate [extracellular] | several | - | SLC22A8 | 11967025, 12679720, 21865262
HMR_9624: HMR 9624 | AKG [cytosol] + estrone 3-sulfate [extracellular] -> AKG [extracellular] + estrone 3-sulfate [cytosol] | several | - | SLC22A7 or SLC22A11 | -
3OHGLUTACOAT3t: Transport of 3-Hydroxy-Glutarate, Extracellular, Antiport | AKG [extracellular] + 3-Hydroxy-Glutarate [cytosol] <-> AKG [cytosol] + 3-Hydroxy-Glutarate [extracellular] | several | - | SLC22A8 | -
HMR_8022 | AKG [cytosol] + L-2-aminoadipate [mitochondria] <-> AKG [mitochondria] + L-2-aminoadipate [cytosol] | several | - | SLC25A21 | -
HMR_4237 | 2-oxoadipate [cytosol] + AKG [mitochondria] <-> 2-oxoadipate [mitochondria] + AKG [cytosol] | several | - | SLC25A21 | 14598172
HMR_4852 | AKG [cytosol] + malate [mitochondria] <-> AKG [mitochondria] + malate [cytosol] | several | - | SLC25A11 | 14598172, 17173541, 18406340, 10585886, 4424886, 4441366, 5099217, 8329439
HMR_6286 | AKG [mitochondria] + citrate [cytosol] + H+ [cytosol] -> AKG [cytosol] + citrate [mitochondria] + H+ [mitochondria] | several | - | SLC25A1 | 14598172
HMR_6391 | AKG [cytosol] + GSH [mitochondria] <-> AKG [mitochondria] + GSH [cytosol] | several | - | SLC25A11 | 15845418
HMR_6289 | AKG [mitochondria] + H+ [cytosol] + isocitrate [cytosol] -> AKG [cytosol] + H+ [mitochondria] + isocitrate [mitochondria] | several | - | SLC25A1 | 14598172
HMR_0713 | AKG [cytosol] + isocitrate [peroxisome] -> AKG [peroxisome] + isocitrate [cytosol] | several | - | HIF1A | 16919238, 14598172, 18406340, 8132483, 17173541
HMR_7797 | AKG [cytosol] <-> AKG [peroxisome] | several | - | - | -
HMR_4972 | citrate [cytosol] + isocitrate [mitochondria] <-> citrate [mitochondria] + isocitrate [cytosol] | several | - | SLC25A1 | 14598172
HMR_4964: HMR 4964 | citrate [mitochondria] + H+ [mitochondria] + malate [cytosol] -> citrate [cytosol] + H+ [cytosol] + malate [mitochondria] | several | - | SLC25A1 | 14598172, 18406340, 8132483, 16919238, 17173541
HMR_4971 | citrate [mitochondria] + PEP [cytosol] <-> citrate [cytosol] + PEP [mitochondria] | several | - | SLC25A1 | 14598172
HMR_6276 | cis-aconitate [cytosol] + citrate [mitochondria] <-> cis-aconitate [mitochondria] + citrate [cytosol] | several | - | SLC25A1 | 14598172
HMR_6277 | cis-aconitate [cytosol] + isocitrate [mitochondria] <-> cis-aconitate [mitochondria] + isocitrate [cytosol] | several | - | SLC25A1 | 14598172
HMR_6298 | cis-aconitate [mitochondria] + PEP [cytosol] <-> cis-aconitate [cytosol] + PEP [mitochondria] | several | - | SLC25A1 | 14598172
HMR_6293 | AKG [mitochondria] + cis-aconitate [cytosol] + H+ [cytosol] -> AKG [cytosol] + cis-aconitate [mitochondria] + H+ [mitochondria] | several | - | SLC25A1 | 14598172
r1147: Mitochondrial Carrier (Mc) Tcdb:2.A.29.7.2 | AKG [cytosol] + isocitrate [mitochondria] <-> AKG [mitochondria] + isocitrate [cytosol] | several | - | SLC25A1 | 14598172, 16919238, 17173541, 18406340, 8132483
r2373: Mitochondrial Carrier (Mc) Tcdb:2.A.29.7.2 | AKG [cytosol] + citrate [mitochondria] <-> AKG [mitochondria] + citrate [cytosol] | several | - | SLC25A1 | 14598172, 16919238, 17173541, 18406340, 8132483
r2377: Mitochondrial Carrier (Mc) Tcdb:2.A.29.7.2 | AKG [cytosol] + cis-aconitate [mitochondria] <-> AKG [mitochondria] + cis-aconitate [cytosol] | several | - | SLC25A1 | 14598172, 16919238, 17173541, 18406340, 8132483
HMR_6294 | cis-aconitate [cytosol] + H+ [cytosol] + succinate [mitochondria] -> cis-aconitate [mitochondria] + H+ [mitochondria] + succinate [cytosol] | several | - | SLC25A1 | 14598172
r2378: Mitochondrial Carrier (Mc) Tcdb:2.A.29.7.2 | cis-aconitate [mitochondria] + succinate [cytosol] <-> cis-aconitate [cytosol] + succinate [mitochondria] | several | - | SLC25A1 | 14598172, 16919238, 17173541, 18406340, 8132483
HMR_6295 | cis-aconitate [cytosol] + H+ [cytosol] + malate [mitochondria] -> cis-aconitate [mitochondria] + H+ [mitochondria] + malate [cytosol] | several | - | SLC25A1 | 14598172
r2379: Mitochondrial Carrier (Mc) Tcdb:2.A.29.7.2 | cis-aconitate [mitochondria] + malate [cytosol] <-> cis-aconitate [cytosol] + malate [mitochondria] | several | - | SLC25A1 | 14598172, 16919238, 17173541, 18406340, 8132483
HMR_6296 | cis-aconitate [cytosol] + H+ [cytosol] + oxalate [mitochondria] -> cis-aconitate [mitochondria] + H+ [mitochondria] + oxalate [cytosol] | several | - | SLC25A1 | 14598172
r2380: Mitochondrial Carrier (Mc) Tcdb:2.A.29.7.2 | cis-aconitate [mitochondria] + oxalate [cytosol] <-> cis-aconitate [cytosol] + oxalate [mitochondria] | several | - | SLC25A1 | 14598172, 16919238, 17173541, 18406340, 8132483
HC00342te: Transport of Cis-Aconitate, Extracellular | cis-aconitate [cytosol] + 3 Na+ [cytosol] <-> 3 Na+ [extracellular] + cis-aconitate [extracellular] | several | - | - | -
HMR_6288 | citrate [cytosol] + H+ [cytosol] + oxalate [mitochondria] -> citrate [mitochondria] + H+ [mitochondria] + oxalate [cytosol] | several | - | SLC25A1 | 14598172
HMR_4957: Citratetransporter,mitochondrial | citrate [mitochondria] -> citrate [cytosol] | several | - | - | -
HMR_6287 | citrate [cytosol] + H+ [cytosol] + succinate [mitochondria] -> citrate [mitochondria] + H+ [mitochondria] + succinate [cytosol] | several | - | SLC25A1 | 14598172
CITtam: Citrate Transport, Mitochondrial | citrate [cytosol] + malate [mitochondria] <-> citrate [mitochondria] + malate [cytosol] | several | 4.2.1.56 | SLC25A1 | 14598172
r0915: Mitochondrial Carrier (Mc) Tcdb:2.A.29.7.2 | citrate [cytosol] + succinate [mitochondria] <-> citrate [mitochondria] + succinate [cytosol] | several | - | SLC25A1 | 14598172, 16919238, 17173541, 18406340, 8132483
r2374: Mitochondrial Carrier (Mc) Tcdb:2.A.29.7.2 | citrate [mitochondria] + oxalate [cytosol] <-> citrate [cytosol] + oxalate [mitochondria] | several | - | SLC25A1 | 14598172, 16919238, 17173541, 18406340, 8132483
HMR_6292 | H+ [cytosol] + isocitrate [cytosol] + oxalate [mitochondria] -> H+ [mitochondria] + isocitrate [mitochondria] + oxalate [cytosol] | several | - | SLC25A1 | 14598172
HMR_6297 | isocitrate [mitochondria] + PEP [cytosol] <-> isocitrate [cytosol] + PEP [mitochondria] | several | - | SLC25A1 | 14598172
HMR_6290 | H+ [cytosol] + isocitrate [cytosol] + succinate [mitochondria] -> H+ [mitochondria] + isocitrate [mitochondria] + succinate [cytosol] | several | - | SLC25A1 | 14598172
r0913: Mitochondrial Carrier (Mc) Tcdb:2.A.29.7.2 | isocitrate [mitochondria] + malate [cytosol] <-> isocitrate [cytosol] + malate [mitochondria] | several | - | SLC25A1 | 14598172, 16919238, 17173541, 18406340, 8132483
HMR_6291 | H+ [cytosol] + isocitrate [cytosol] + malate [mitochondria] -> H+ [mitochondria] + isocitrate [mitochondria] + malate [cytosol] | several | - | SLC25A1 | 14598172
r2375: Mitochondrial Carrier (Mc) Tcdb:2.A.29.7.2 | isocitrate [mitochondria] + succinate [cytosol] <-> isocitrate [cytosol] + succinate [mitochondria] | several | - | SLC25A1 | 14598172, 16919238, 17173541, 18406340, 8132483
HMR_6986 | isocitrate [cytosol] <-> isocitrate [peroxisome] | several | - | - | -
r2376: Mitochondrial Carrier (Mc) Tcdb:2.A.29.7.2 | isocitrate [mitochondria] + oxalate [cytosol] <-> isocitrate [cytosol] + oxalate [mitochondria] | several | - | SLC25A1 | 14598172, 16919238, 17173541, 18406340, 8132483
ICITtr: Transport of Isocitrate | isocitrate [extracellular] <-> isocitrate [cytosol] | several | - | - | -
HMR_4855 | fumarate [cytosol] + malate [mitochondria] <-> fumarate [mitochondria] + malate [cytosol] | several | - | SLC25A11 | 14598172, 17173541, 18406340, 10585886, 4424886, 4441366, 5099217, 8329439
MAL_Ltx: Transport Reaction for Malate | malate [peroxisome] <-> malate [cytosol] | several | - | - | 17173541
MAL_Lte: Transport of L-Malate | malate [extracellular] <-> malate [cytosol] | several | - | - | -
HMR_3949 | malate [mitochondria] + OAA [cytosol] -> malate [cytosol] + OAA [mitochondria] | several | - | - | -
HMR_6987 | succinate [cytosol] <-> succinate [peroxisome] | several | - | - | -
HMR_6531 | 2 chloride [extracellular] + oxalate [cytosol] -> 2 chloride [cytosol] + oxalate [extracellular] | several | - | SLC26A6 | -
HMR_7902 | 2 HCO3- [cytosol] + oxalate [extracellular] -> 2 HCO3- [extracellular] + oxalate [cytosol] | several | - | SLC26A1 or SLC26A2 or SLC26A3 | -
PEPtr: Transport of Phosphoenolpyruvate | HCO3- [extracellular] + PEP [cytosol] <-> HCO3- [cytosol] + PEP [extracellular] | several | 1.5.1.2 | - | -
HMR_1914 | HCO3- [cytosol] + sulfate [extracellular] -> HCO3- [extracellular] + sulfate [cytosol] | several | - | SLC26A1 or SLC26A9 or SLC26A2 or SLC26A11 or SLC26A8 or SLC26A7 or SLC26A3 | 12759755
FOLOATPtc: Folate Transport by OATP | folate [extracellular] + HCO3- [cytosol] <-> folate [cytosol] + HCO3- [extracellular] | several | - | LOC102191590 or SLCO1A2 | -
FOLOAT2tc: Folate Transport by Oats | folate [extracellular] + sulfate [cytosol] <-> folate [cytosol] + sulfate [extracellular] | several | - | SLC22A8 or SLC22A7 or SLC22A11 | -
HMR_4946 | 2 HCO3- [cytosol] + sulfate [extracellular] -> 2 HCO3- [extracellular] + sulfate [cytosol] | several | - | SLC26A1 or SLC26A9 or SLC26A2 or SLC26A11 or SLC26A8 or SLC26A7 or SLC26A3 | 12759755
C04483t2: Transport of Deoxycholate, Antiport with Bicarbonate | 3alpha,12alpha-dihydroxy-5beta-cholanate [cytosol] + HCO3- [extracellular] <-> HCO3- [cytosol] + 3alpha,12alpha-dihydroxy-5beta-cholanate [extracellular] | several | - | - | 9334206
HMR_5432 | HCO3- [cytosol] + Na+ [cytosol] -> HCO3- [extracellular] + Na+ [extracellular] | several | - | SLC4A7 | -
C05463t2: Transport of Taurodeoxycholate, Antiport with Bicarbonate | HCO3- [extracellular] + taurodeoxycholate [cytosol] <-> HCO3- [cytosol] + taurodeoxycholate [extracellular] | several | - | - | 9334206
HMR_5448 | HCO3- [cytosol] + 2 Na+ [cytosol] -> HCO3- [extracellular] + 2 Na+ [extracellular] | several | - | SLC4A4 or SLC4A5 | 14722772
CE1273t2: Transport of 5Beta-Cholestane-3Alpha, 7Alpha, 12Alpha, 24S, 25-Pentol, Atiport with Bicarbonate | HCO3- [extracellular] + 5beta-cholestane-3alpha,7alpha,12alpha,24s,25-pentol [cytosol] <-> HCO3- [cytosol] + 5beta-cholestane-3alpha,7alpha,12alpha,24s,25-pentol [extracellular] | several | - | - | 9334206
HMR_6096 | HCO3- [cytosol] + thyroxine [extracellular] -> HCO3- [extracellular] + thyroxine [cytosol] | several | - | LOC102191590 or SLCO1A2 or SLCO4A1 or SLCO1C1 | -
HC00319t2: Malonate Transport, Antiport with Bicarbonate | HCO3- [extracellular] + malonate [cytosol] <-> HCO3- [cytosol] + malonate [extracellular] | several | - | - | 3627105
HMR_6098 | HCO3- [cytosol] + triiodothyronine [extracellular] -> HCO3- [extracellular] + triiodothyronine [cytosol] | several | - | LOC102191590 or SLCO1A2 or SLCO4A1 or SLCO1C1 | -
12DHCHOLt: 12-Dehydrocholic acid transport via bicarbonate countertransport | HCO3- [cytosol] + 12-Dehydrocholic acid; 12-Oxodeoxycholic acid; 12oxo-3alpha,7alpha-Dihydroxy-5beta-cholan-24-oic acid [extracellular] <-> HCO3- [extracellular] + 12-Dehydrocholic acid; 12-Oxodeoxycholic acid; 12oxo-3alpha,7alpha-Dihydroxy-5beta-cholan-24-oic acid [cytosol] | several | - | LOC102191590 or SLC51A or SLC51B | 25210150, 26579438
12DHCHOLabc: 12-Dehydrocholic acid ABC bile acid transporter | ATP [cytosol] + H2O [cytosol] + 12-Dehydrocholic acid; 12-Oxodeoxycholic acid; 12oxo-3alpha,7alpha-Dihydroxy-5beta-cholan-24-oic acid [cytosol] -> ADP [cytosol] + H+ [cytosol] + Pi [cytosol] + 12-Dehydrocholic acid; 12-Oxodeoxycholic acid; 12oxo-3alpha,7alpha-Dihydroxy-5beta-cholan-24-oic acid [extracellular] | several | - | ABCC3 or ENSCHIG00000016633 or ABCB11 or ABCC2 | 25210150, 26579438, 23506869
12DHCHOLt2: 12-Dehydrocholic acid transport via sodium cotransport | 2 Na+ [extracellular] + 12-Dehydrocholic acid; 12-Oxodeoxycholic acid; 12oxo-3alpha,7alpha-Dihydroxy-5beta-cholan-24-oic acid [extracellular] -> 2 Na+ [cytosol] + 12-Dehydrocholic acid; 12-Oxodeoxycholic acid; 12oxo-3alpha,7alpha-Dihydroxy-5beta-cholan-24-oic acid [cytosol] | several | - | SLC10A2 or SLC10A1 | 25210150, 26579438
3DHCDCHOLt: 3-Dehydrochenodeoxycholic acid transport via bicarbonate countertransport | HCO3- [cytosol] + 3-Dehydrochenodeoxychollyc acid; 7oxo-3alpha-hydroxy-5beta-cholan-24-oic acid [extracellular] <-> HCO3- [extracellular] + 3-Dehydrochenodeoxychollyc acid; 7oxo-3alpha-hydroxy-5beta-cholan-24-oic acid [cytosol] | several | - | LOC102191590 or SLC51A or SLC51B | 25210150, 26579438
3DHCDCHOLabc: 3-Dehydrochenodeoxycholic acid ABC bile acid transporter | ATP [cytosol] + H2O [cytosol] + 3-Dehydrochenodeoxychollyc acid; 7oxo-3alpha-hydroxy-5beta-cholan-24-oic acid [cytosol] -> ADP [cytosol] + H+ [cytosol] + Pi [cytosol] + 3-Dehydrochenodeoxychollyc acid; 7oxo-3alpha-hydroxy-5beta-cholan-24-oic acid [extracellular] | several | - | ABCC3 or ENSCHIG00000016633 or ABCB11 or ABCC2 | 25210150, 26579438, 23506869
3DHCDCHOLt2: 3-Dehydrochenodeoxycholic acid transport via sodium cotransport | 2 Na+ [extracellular] + 3-Dehydrochenodeoxychollyc acid; 7oxo-3alpha-hydroxy-5beta-cholan-24-oic acid [extracellular] -> 2 Na+ [cytosol] + 3-Dehydrochenodeoxychollyc acid; 7oxo-3alpha-hydroxy-5beta-cholan-24-oic acid [cytosol] | several | - | SLC10A2 or SLC10A1 | 25210150, 26579438
3DHCHOLt: 3-Dehydrocholic acid  transport via bicarbonate countertransport | HCO3- [cytosol] + 3-Dehydrocholic acid; 3oxo-7alpha,12alpha-Dihydroxy-5beta-cholan-24-oic acid [extracellular] <-> HCO3- [extracellular] + 3-Dehydrocholic acid; 3oxo-7alpha,12alpha-Dihydroxy-5beta-cholan-24-oic acid [cytosol] | several | - | LOC102191590 or SLC51A or SLC51B | 25210150, 26579438
3DHCHOLabc: 3-Dehydrocholic acid  ABC bile acid transporter | ATP [cytosol] + H2O [cytosol] + 3-Dehydrocholic acid; 3oxo-7alpha,12alpha-Dihydroxy-5beta-cholan-24-oic acid [cytosol] -> ADP [cytosol] + H+ [cytosol] + Pi [cytosol] + 3-Dehydrocholic acid; 3oxo-7alpha,12alpha-Dihydroxy-5beta-cholan-24-oic acid [extracellular] | several | - | ABCC3 or ENSCHIG00000016633 or ABCB11 or ABCC2 | 25210150, 26579438, 23506869
3DHCHOLt2: 3-Dehydrocholic acid  transport via sodium cotransport | 2 Na+ [extracellular] + 3-Dehydrocholic acid; 3oxo-7alpha,12alpha-Dihydroxy-5beta-cholan-24-oic acid [extracellular] -> 2 Na+ [cytosol] + 3-Dehydrocholic acid; 3oxo-7alpha,12alpha-Dihydroxy-5beta-cholan-24-oic acid [cytosol] | several | - | SLC10A2 or SLC10A1 | 25210150, 26579438
3DHDCAt: 3-dehydro-deoxycholic acid transport via bicarbonate countertransport | HCO3- [cytosol] + 3-dehydro-Deoxycholate [extracellular] <-> HCO3- [extracellular] + 3-dehydro-Deoxycholate [cytosol] | several | - | LOC102191590 or SLC51A or SLC51B | 25210150, 26579438
3DHDCAabc: 3-dehydro-deoxycholic acid ABC bile acid transporter | ATP [cytosol] + H2O [cytosol] + 3-dehydro-Deoxycholate [cytosol] -> ADP [cytosol] + H+ [cytosol] + Pi [cytosol] + 3-dehydro-Deoxycholate [extracellular] | several | - | ABCC3 or ABCB11 or ABCC2 | 25210150, 26579438
3DHDCAt2: 3-dehydro-deoxycholic acid transport via sodium cotransport | 2 Na+ [extracellular] + 3-dehydro-Deoxycholate [extracellular] -> 2 Na+ [cytosol] + 3-dehydro-Deoxycholate [cytosol] | several | - | SLC10A2 or SLC10A1 | 25210150, 26579438
3DHLCAt: 3-dehydro-lithocholic acid transport via bicarbonate countertransport | HCO3- [cytosol] + 3-dehydro-Lithocholate [extracellular] <-> HCO3- [extracellular] + 3-dehydro-Lithocholate [cytosol] | several | - | LOC102191590 or SLC51A or SLC51B | 25210150, 26579438
3DHLCAabc: 3-dehydro-lithocholic acid ABC bile acid transporter | ATP [cytosol] + H2O [cytosol] + 3-dehydro-Lithocholate [cytosol] -> ADP [cytosol] + H+ [cytosol] + Pi [cytosol] + 3-dehydro-Lithocholate [extracellular] | several | - | ABCC3 or ABCB11 or ABCC2 | 25210150, 26579438
3DHLCAt2: 3-dehydro-lithocholic acid transport via sodium cotransport | 2 Na+ [extracellular] + 3-dehydro-Lithocholate [extracellular] -> 2 Na+ [cytosol] + 3-dehydro-Lithocholate [cytosol] | several | - | SLC10A2 or SLC10A1 | 25210150, 26579438
7DHCDCHOLt: 7-Dehydrochenodeoxycholic acid transport via bicarbonate countertransport | HCO3- [cytosol] + 7-Dehydrochenodeoxycholic acid; 7oxo-3alpha-hydroxy-5beta-cholan-24-oic acid [extracellular] <-> HCO3- [extracellular] + 7-Dehydrochenodeoxycholic acid; 7oxo-3alpha-hydroxy-5beta-cholan-24-oic acid [cytosol] | several | - | LOC102191590 or SLC51A or SLC51B | 25210150, 26579438
7DHCDCHOLabc: 7-Dehydrochenodeoxycholic acid ABC bile acid transporter | ATP [cytosol] + H2O [cytosol] + 7-Dehydrochenodeoxycholic acid; 7oxo-3alpha-hydroxy-5beta-cholan-24-oic acid [cytosol] -> ADP [cytosol] + H+ [cytosol] + Pi [cytosol] + 7-Dehydrochenodeoxycholic acid; 7oxo-3alpha-hydroxy-5beta-cholan-24-oic acid [extracellular] | several | - | ABCC3 or ENSCHIG00000016633 or ABCB11 or ABCC2 | 25210150, 26579438, 23506869
7DHCDCHOLt2: 7-Dehydrochenodeoxycholic acid transport via sodium cotransport | 2 Na+ [extracellular] + 7-Dehydrochenodeoxycholic acid; 7oxo-3alpha-hydroxy-5beta-cholan-24-oic acid [extracellular] -> 2 Na+ [cytosol] + 7-Dehydrochenodeoxycholic acid; 7oxo-3alpha-hydroxy-5beta-cholan-24-oic acid [cytosol] | several | - | SLC10A2 or SLC10A1 | 25210150, 26579438
7DHCHOLt: 7-Dehydrocholic acid transport via bicarbonate countertransport | HCO3- [cytosol] + 7-Dehydrocholic acid; 7-Oxodeoxycholic acid; 7oxo-3alpha,12alpha-Dihydroxy-5beta-cholan-24-oic acid [extracellular] <-> HCO3- [extracellular] + 7-Dehydrocholic acid; 7-Oxodeoxycholic acid; 7oxo-3alpha,12alpha-Dihydroxy-5beta-cholan-24-oic acid [cytosol] | several | - | LOC102191590 or SLC51A or SLC51B | 25210150, 26579438
7DHCHOLabc: 7-Dehydrocholic acid ABC bile acid transporter | ATP [cytosol] + H2O [cytosol] + 7-Dehydrocholic acid; 7-Oxodeoxycholic acid; 7oxo-3alpha,12alpha-Dihydroxy-5beta-cholan-24-oic acid [cytosol] -> ADP [cytosol] + H+ [cytosol] + Pi [cytosol] + 7-Dehydrocholic acid; 7-Oxodeoxycholic acid; 7oxo-3alpha,12alpha-Dihydroxy-5beta-cholan-24-oic acid [extracellular] | several | - | ABCC3 or ENSCHIG00000016633 or ABCB11 or ABCC2 | 25210150, 26579438, 23506869
7DHCHOLt2: 7-Dehydrocholic acid transport via sodium cotransport | 2 Na+ [extracellular] + 7-Dehydrocholic acid; 7-Oxodeoxycholic acid; 7oxo-3alpha,12alpha-Dihydroxy-5beta-cholan-24-oic acid [extracellular] -> 2 Na+ [cytosol] + 7-Dehydrocholic acid; 7-Oxodeoxycholic acid; 7oxo-3alpha,12alpha-Dihydroxy-5beta-cholan-24-oic acid [cytosol] | several | - | SLC10A2 or SLC10A1 | 25210150, 26579438
CA3St: Cholic acid 3-sulfate transport via bicarbonate countertransport | HCO3- [cytosol] + Cholic acid 3-sulfate [extracellular] <-> HCO3- [extracellular] + Cholic acid 3-sulfate [cytosol] | several | - | LOC102191590 | 19131563
CA3Sabc: Cholic acid 3-sulfate ABC bile acid transporter | ATP [cytosol] + H2O [cytosol] + Cholic acid 3-sulfate [cytosol] -> ADP [cytosol] + H+ [cytosol] + Pi [cytosol] + Cholic acid 3-sulfate [extracellular] | several | - | ABCC3 or ENSCHIG00000016633 or ABCC2 or ABCG2 | 19131563, 25210150
HC02220t: Chenodeoxycholic acid 3-sulfate transport via bicarbonate countertransport | HCO3- [cytosol] + sulfochenodeoxycholate [extracellular] <-> HCO3- [extracellular] + sulfochenodeoxycholate [cytosol] | several | - | LOC102191590 | 19131563
COPROSTt: Coprostanol transport via bicarbonate countertransport | HCO3- [cytosol] + Coprostanol [extracellular] <-> HCO3- [extracellular] + Coprostanol [cytosol] | several | - | LOC102191590 or SLC51A or SLC51B | 25210150, 26579438
COPROSTabc: Coprostanol ABC bile acid transporter | ATP [cytosol] + H2O [cytosol] + Coprostanol [cytosol] -> ADP [cytosol] + H+ [cytosol] + Pi [cytosol] + Coprostanol [extracellular] | several | - | ABCC3 or ENSCHIG00000016633 or ABCB11 or ABCC2 | 25210150, 26579438, 23506869